Sphingolipid metabolism in Aspergillus cristatus

Class: Lipid metabolism. Proteins placed by automatic annotation (unreviewed entries).

Other members. Genes: SI65_07907 (A0A1E3B611), SI65_03913 (A0A1E3BIS2)
